A KEGG organism pathway
Organism: Shigella flexneri NCTC1 (serotype 2a) (Prokaryotes > Bacteria > Enterobacteria > Shigella)
The steps and any description are KEGG's general ones. This genome's genes are matched to them by orthology.

## Reactions
di-trans,poly-cis-Undecaprenyl diphosphate => di-trans,poly-cis-Undecaprenyl phosphate. di-trans,poly-cis-Undecaprenyl diphosphate + H2O <=> di-trans,poly-cis-Undecaprenyl phosphate + Orthophosphate (R05627, EC 3.6.1.27). Catalysed by undecaprenyl-diphosphatase: bacA (NCTC1_03355).
UDP-N-acetyl-D-glucosamine + di-trans,poly-cis-Undecaprenyl phosphate => N-Acetyl-alpha-D-glucosaminyl-diphospho-ditrans,octacis-undecaprenol. UDP-N-acetyl-D-glucosamine + di-trans,poly-cis-Undecaprenyl phosphate <=> N-Acetyl-alpha-D-glucosaminyl-diphospho-ditrans,octacis-undecaprenol + UMP (R12859, EC 2.7.8.33). Catalysed by UDP-GlcNAc:undecaprenyl-phosphate/decaprenyl-phosphate GlcNAc-1-phosphate transferase: wecA (NCTC1_04170).

Name of this pathway: Teichoic acid biosynthesis - Shigella flexneri NCTC1 (serotype 2a)
KEGG pathway sft00552
Class: Metabolism > Glycan biosynthesis and metabolism

Teichoic acids (TAs) are a class of cell surface glycopolymers found in the cell wall of Gram-positive bacteria. They are anionic polymers consisting of glycerol phosphate (GroP) or ribitol phosphate (RboP) repeat units linked by phosphodiester bonds. There are two types of teichoic acids: wall teichoic acid (WTA), which is attached to peptidoglycan by a disaccharide linkage unit, and lipoteichoic acid (LTA), which is attached to the plasma membrane by the Glc-DAG anchor. The repat units of both WTA and LTA may further be modified by glycosyl residues and/or D-alanine esters, generating structural variations.
